Thiamine diphosphate biosynthesis in Virgibacillus phasianinus

Class: Cofactor biosynthesis. Proteins placed by automatic annotation (unreviewed entries).

Sub-pathway: 4-methyl-5-(2-phosphoethyl)-thiazole from 5-(2-hydroxyethyl)-4-methylthiazole
Step 1 of 1: hydroxyethylthiazole kinase (EC 2.7.1.50). Genes: thiM (CFK37_04705, A0A220U0K8)
  5-(2-hydroxyethyl)-4-methylthiazole + ATP = 4-methyl-5-(2-phosphooxyethyl)-thiazole + ADP + H(+) [RHEA:24212]

Sub-pathway: thiamine phosphate from 4-amino-2-methyl-5-diphosphomethylpyrimidine and 4-methyl-5-(2-phosphoethyl)-thiazole
Step 1 of 1: thiamine phosphate synthase (EC 2.5.1.3). Genes: thiE (CFK37_04700, A0A220U119)
  2-[(2R,5Z)-2-carboxy-4-methylthiazol-5(2H)-ylidene]ethyl phosphate + 4-amino-2-methyl-5-(diphosphooxymethyl)pyrimidine + 2 H(+) = thiamine phosphate + CO2 + diphosphate [RHEA:47844]
  4-methyl-5-(2-phosphooxyethyl)-thiazole + 4-amino-2-methyl-5-(diphosphooxymethyl)pyrimidine + H(+) = thiamine phosphate + diphosphate [RHEA:22328]
  2-(2-carboxy-4-methylthiazol-5-yl)ethyl phosphate + 4-amino-2-methyl-5-(diphosphooxymethyl)pyrimidine + 2 H(+) = thiamine phosphate + CO2 + diphosphate [RHEA:47848]

Sub-pathway: thiamine diphosphate from thiamine phosphate
Step 1 of 1: thiamine-phosphate kinase (EC 2.7.4.16). Genes: thiL (CFK37_03035, A0A220U012)
  thiamine phosphate + ATP = thiamine diphosphate + ADP [RHEA:15913]

Not placed at a step:
Member: glycine oxidase (EC 1.4.3.19). Genes: thiO (CFK37_18015, A0A220U7Q2)
  glycine + O2 + H2O = glyoxylate + H2O2 + NH4(+) [RHEA:11532]
Member: tRNA uracil 4-sulfurtransferase (EC 2.8.1.4). Genes: thiI (CFK37_12725, A0A220U4F6)
  [ThiI sulfur-carrier protein]-S-sulfanyl-L-cysteine + a uridine in tRNA + 2 reduced [2Fe-2S]-[ferredoxin] + ATP + H(+) = [ThiI sulfur-carrier protein]-L-cysteine + a 4-thiouridine in tRNA + 2 oxidized [2Fe-2S]-[ferredoxin] + AMP + diphosphate [RHEA:24176]
  [ThiS sulfur-carrier protein]-C-terminal Gly-Gly-AMP + S-sulfanyl-L-cysteinyl-[cysteine desulfurase] + AH2 = [ThiS sulfur-carrier protein]-C-terminal-Gly-aminoethanethioate + L-cysteinyl-[cysteine desulfurase] + A + AMP + 2 H(+) [RHEA:43340]
Member: thiazole synthase (EC 2.8.1.10). Genes: thiG (CFK37_18005, A0A220U6H9)
  [ThiS sulfur-carrier protein]-C-terminal-Gly-aminoethanethioate + 2-iminoacetate + 1-deoxy-D-xylulose 5-phosphate = [ThiS sulfur-carrier protein]-C-terminal Gly-Gly + 2-[(2R,5Z)-2-carboxy-4-methylthiazol-5(2H)-ylidene]ethyl phosphate + 2 H2O + H(+) [RHEA:26297]
Member: aminopyrimidine aminohydrolase (EC 3.5.99.2). Genes: tenA (CFK37_04690, A0A220U0B1)
  4-amino-5-aminomethyl-2-methylpyrimidine + H2O = 4-amino-5-hydroxymethyl-2-methylpyrimidine + NH4(+) [RHEA:31799]
  thiamine + H2O = 5-(2-hydroxyethyl)-4-methylthiazole + 4-amino-5-hydroxymethyl-2-methylpyrimidine + H(+) [RHEA:17509]
